(R)-pantothenate biosynthesis in Acinetobacter tianfuensis

Class: Cofactor biosynthesis. Proteins placed by automatic annotation (unreviewed entries).

Sub-pathway: (R)-pantoate from 3-methyl-2-oxobutanoate
Step 1 of 2: 3-methyl-2-oxobutanoate hydroxymethyltransferase (EC 2.1.2.11). Genes: panB (D7V32_03830, A0A3A8ETC4)
  (6R)-5,10-methylene-5,6,7,8-tetrahydrofolate + 3-methyl-2-oxobutanoate + H2O = 2-dehydropantoate + (6S)-5,6,7,8-tetrahydrofolate [RHEA:11824]

Sub-pathway: beta-alanine from L-aspartate
Step 1 of 1: aspartate 1-decarboxylase (EC 4.1.1.11). Genes: panD (D7V32_04705, A0A3A8EWG8)
  L-aspartate + H(+) = beta-alanine + CO2 [RHEA:19497]

Sub-pathway: (R)-pantothenate from (R)-pantoate and beta-alanine
Step 1 of 1: pantoate--beta-alanine ligase (AMP-forming) (EC 6.3.2.1). Genes: panC (D7V32_03835, A0A3A8EFB8)
  (R)-pantoate + beta-alanine + ATP = (R)-pantothenate + AMP + diphosphate + H(+) [RHEA:10912]
